Organism: Lacisediminihabitans profunda. Proteins placed by automatic annotation (unreviewed entries).

Sub-pathway: S-adenosyl-L-methionine from L-methionine
Step 1 of 1: methionine adenosyltransferase (EC 2.5.1.6). Genes: metK (FVP33_03915, A0A5C8UWV3)
  L-methionine + ATP + H2O = S-adenosyl-L-methionine + phosphate + diphosphate [RHEA:21080]

Pathway: S-adenosyl-L-methionine biosynthesis (amino-acid biosynthesis) in Lacisediminihabitans profunda.
